# Base excision repair - Aminipila terrae
KEGG pathway amic03410
Organism: Aminipila terrae (Prokaryotes > Bacteria > Clostridia > Aminipila)
Derived from the reference map by orthology, which does not show that the pathway is active here.
Class: Genetic Information Processing > Replication and repair

Genes
- Ami3637_09860: 8-oxoguanine DNA glycosylase [K03660; EC 3.2.2.-, 4.2.99.18]
- nth (Ami3637_12640): endonuclease III [K10773; EC 3.2.2.-, 4.2.99.18]
- mutY (Ami3637_16900): A/G-specific adenine glycosylase [K03575; EC 3.2.2.31]
- xth (Ami3637_04505): exodeoxyribonuclease III [K01142; EC 3.1.11.2]
- Ami3637_07750: deoxyribonuclease IV [K01151; EC 3.1.21.2]
- recJ (Ami3637_01570): single-stranded-DNA-specific exonuclease RecJ [K07462; EC 3.1.-.-]
- ligA (Ami3637_10865): NAD-dependent DNA ligase LigA [K01972; EC 6.5.1.2]
